# Clade-specific metabolism > Brassicaceae > glucosinolate biosynthesis > secondary modifications

Organism: Ceratophyllum demersum
Source: MapMan bin assignment (PLAZA 5.0)

Clade-specific metabolism > Brassicaceae > glucosinolate biosynthesis > secondary modifications > benzoyl-CoA ligase (BZO1) (1):
- CDE04G1130

Identifier: 30.1.1.10
Parent bin: Clade-specific metabolism > Brassicaceae > glucosinolate biosynthesis
Child terms with annotated genes: Clade-specific metabolism > Brassicaceae > glucosinolate biosynthesis > secondary modifications > benzoyl-CoA ligase (BZO1) (1)
